# Glycerophospholipid metabolism - Thermosynechococcus sichuanensis
KEGG pathway tsq00564
Organism: Thermosynechococcus sichuanensis (Prokaryotes > Bacteria > Cyanobacteriota > Thermosynechococcus)
Derived from the reference map by orthology, which does not show that the pathway is active here.
Only part of this genome's gene assignments is listed here.
Class: Metabolism > Lipid metabolism

Reactions
1,2-Diacyl-sn-glycerol => Phosphatidate. ATP + 1,2-Diacyl-sn-glycerol <=> ADP + Phosphatidate (R02240, EC 2.7.1.107). Catalysed by diacylglycerol kinase (ATP): D3A95_06275.
sn-Glycerol 3-phosphate => 1-Acyl-sn-glycerol 3-phosphate. Acyl phosphate + sn-Glycerol 3-phosphate <=> 1-Acyl-sn-glycerol 3-phosphate + Orthophosphate (R12241, EC 2.3.1.275). Catalysed by acyl phosphate:glycerol-3-phosphate acyltransferase: plsY (D3A95_00740).
CDP-diacylglycerol => Phosphatidylglycerophosphate. CDP-diacylglycerol + sn-Glycerol 3-phosphate <=> CMP + Phosphatidylglycerophosphate (R01801, EC 2.7.8.5). Catalysed by CDP-diacylglycerol---glycerol-3-phosphate 3-phosphatidyltransferase: pgsA (D3A95_01490).
